Organism: Pongo abelii. Proteins placed by automatic annotation (unreviewed entries).

Sub-pathway: isocitrate from oxaloacetate
Step 1 of 2: citrate synthase (unknown stereospecificity) (EC 2.3.3.16); citrate (Si)-synthase (EC 2.3.3.1). Genes: CS (H2NHP5)
  oxaloacetate + acetyl-CoA + H2O = citrate + CoA + H(+) [RHEA:16845]

Sub-pathway: succinyl-CoA from 2-oxoglutarate (dehydrogenase route)
Step 1 of 1: dihydrolipoyllysine-residue succinyltransferase (EC 2.3.1.61). Genes: DLST (H2NLS9)
  N(6)-[(R)-dihydrolipoyl]-L-lysyl-[protein] + succinyl-CoA = N(6)-[(R)-S(8)-succinyldihydrolipoyl]-L-lysyl-[protein] + CoA [RHEA:15213]

Sub-pathway: succinate from succinyl-CoA (ligase route)
Step 1 of 1: succinate--CoA ligase (ADP-forming) (EC 6.2.1.5). Genes: DKFZp459G1612 (Q5R6V4), SUCLA2 (A0A8I5UHB2)
  succinate + ATP + CoA = succinyl-CoA + ADP + phosphate [RHEA:17661]
Step 1 of 1: succinate--CoA ligase (ADP-forming) (EC 6.2.1.5); succinate--CoA ligase (GDP-forming) (EC 6.2.1.4). Genes: DKFZp459A0327 (Q5R584), SUCLG1 (A0A2J8TE84)
  succinate + ATP + CoA = succinyl-CoA + ADP + phosphate [RHEA:17661]
  GTP + succinate + CoA = succinyl-CoA + GDP + phosphate [RHEA:22120]
Step 1 of 1: succinate--CoA ligase (GDP-forming) (EC 6.2.1.4). Genes: SUCLG2 (A0A2J8S538)
  GTP + succinate + CoA = succinyl-CoA + GDP + phosphate [RHEA:22120]

Sub-pathway: fumarate from succinate (eukaryal route)
Step 1 of 1: succinate dehydrogenase (EC 1.3.5.1). Genes: SDHA (H2PF18)
  a quinone + succinate = fumarate + a quinol [RHEA:40523]
  (R)-malate + a quinone = enol-oxaloacetate + a quinol [RHEA:79827]
  (S)-malate + a quinone = enol-oxaloacetate + a quinol [RHEA:79831]
  a ubiquinone + succinate = a ubiquinol + fumarate [RHEA:13713]
Step 1 of 1: succinate dehydrogenase (EC 1.3.5.1). Genes: SDHB (H2N8W2)
  a quinone + succinate = fumarate + a quinol [RHEA:40523]
  (S)-malate + a quinone = enol-oxaloacetate + a quinol [RHEA:79831]
  (R)-malate + a quinone = enol-oxaloacetate + a quinol [RHEA:79827]
Step 1 of 1: succinate dehydrogenase (EC 1.3.5.1). Genes: SDHA (H2PF44)
  a quinone + succinate = fumarate + a quinol [RHEA:40523]
  (S)-malate + a quinone = enol-oxaloacetate + a quinol [RHEA:79831]
  (R)-malate + a quinone = enol-oxaloacetate + a quinol [RHEA:79827]
  a ubiquinone + succinate = a ubiquinol + fumarate [RHEA:13713]

Sub-pathway: (S)-malate from fumarate
Step 1 of 1: fumarate hydratase (EC 4.2.1.2). Genes: FH (H2N3A2), DKFZp469O0739 (Q5RBC0)
  (S)-malate = fumarate + H2O [RHEA:12460]

Not placed at a step:
Other members. Genes: SUCLA2 (H2NJV2)

Pathway: tricarboxylic acid cycle (carbohydrate metabolism) in Pongo abelii.
